Purine metabolism in Thermus antranikianii DSM 12462
Subsystem of EMBL GEMs Thermus antranikianii DSM 12462, a genome-scale metabolic model of Thermus antranikianii DSM 12462. It holds 3 reactions and 3 genes.
The model file names no subsystems; reactions are grouped by the subsystem or pathway that their identifiers have in BiGG, VMH, KEGG or MetaCyc, so a group may be only a fragment of its pathway.

reaction | equation | compartment | EC | gene rule | PMID
Deoxyadenosine kinase | ATP + Deoxyadenosine → ADP + DAMP + H+ | cytosol | 2.7.1.76 | WP_028493880.1 | -
Deoxyguanosine kinase | ATP + Deoxyguanosine → ADP + DGMP + H+ | cytosol | 2.7.1.113, 2.7.1.145, 2.7.1.74 | WP_028493879.1 | -
Nucleoside diphosphate kinase  ATPIDP | ATP + IDP → ADP + ITP | cytosol | 2.7.4.6 | WP_028493645.1 | -

Genes: WP_028493880.1, WP_028493879.1, WP_028493645.1